Organism: Pantoea cypripedii. Proteins placed by automatic annotation (unreviewed entries).

Sub-pathway: D-fructose 6-phosphate from N-acetylneuraminate
Step 5 of 5: glucosamine-6-phosphate deaminase (EC 3.5.99.6). Genes: nagB (HA50_05465, A0A1X1ESH6)
  alpha-D-glucosamine 6-phosphate + H2O = beta-D-fructose 6-phosphate + NH4(+) [RHEA:12172]

Pathway: N-acetylneuraminate degradation (amino-sugar metabolism) in Pantoea cypripedii.
